Protein neddylation in Aptenodytes patagonicus

Class: Protein modification. Proteins placed by automatic annotation (unreviewed entries).

Other members. Genes: NAE1 (FQA23_0005566, A0A8J4KTV5), UBA3 (FQA23_0008571, A0A8J4LCL7)
